A KEGG organism pathway
Organism: Arthrobacter jinronghuae (Prokaryotes > Bacteria > Actinomycetota > Arthrobacter)
Projected from a reference pathway through KEGG orthologs, so not all of it need apply to this organism.
Only part of this genome's gene assignments is listed here.

Reactions:
Formamide => Ammonia. Formamide + H2O <=> Formate + Ammonia (R00524, EC 3.5.1.49). Catalysed by formamidase: N2K98_01495.
3-Cyano-L-alanine => gamma-Glutamyl-beta-cyanoalanine. 3-Cyano-L-alanine + L-Glutamate <=> gamma-Glutamyl-beta-cyanoalanine + H2O (R03970, EC 2.3.2.2). Catalysed by gamma-glutamyltranspeptidase / glutathione hydrolase: N2K98_03900.
3-Aminopropiononitrile => gamma-Glutamyl-beta-aminopropiononitrile. 3-Aminopropiononitrile + L-Glutamate <=> gamma-Glutamyl-beta-aminopropiononitrile + H2O (R03971, EC 2.3.2.2). Catalysed by gamma-glutamyltranspeptidase / glutathione hydrolase: N2K98_03900.
Dhurrin => (S)-4-Hydroxymandelonitrile. Dhurrin + H2O <=> (S)-4-Hydroxymandelonitrile + beta-D-Glucose (R10035, EC 3.2.1.21). Catalysed by beta-glucosidase: N2K98_03200, N2K98_06030, N2K98_08690; beta-glucosidase: N2K98_08800, N2K98_14085.
Glycine <=> L-Serine. 5,10-Methylenetetrahydrofolate + Glycine + H2O <=> Tetrahydrofolate + L-Serine (R00945, EC 2.1.2.1). Catalysed by glycine hydroxymethyltransferase: N2K98_04205, N2K98_16365.
Prunasin => Mandelonitrile. Prunasin + H2O <=> Mandelonitrile + D-Glucose (R02558, EC 3.2.1.21). Catalysed by beta-glucosidase: N2K98_03200, N2K98_06030, N2K98_08690; beta-glucosidase: N2K98_08800, N2K98_14085.
Amygdalin => Prunasin. Prunasin + D-Glucose <=> Amygdalin + H2O (R02985, EC 3.2.1.21). Catalysed by beta-glucosidase: N2K98_03200, N2K98_06030, N2K98_08690; beta-glucosidase: N2K98_08800, N2K98_14085.
Lotaustralin => (2R)-2-Hydroxy-2-methylbutanenitrile. Lotaustralin + H2O <=> (2R)-2-Hydroxy-2-methylbutanenitrile + beta-D-Glucose (R10039, EC 3.2.1.21). Catalysed by beta-glucosidase: N2K98_03200, N2K98_06030, N2K98_08690; beta-glucosidase: N2K98_08800, N2K98_14085.
Linamarin => Acetone cyanohydrin. Linamarin + H2O <=> Acetone cyanohydrin + beta-D-Glucose (R10040, EC 3.2.1.21). Catalysed by beta-glucosidase: N2K98_03200, N2K98_06030, N2K98_08690; beta-glucosidase: N2K98_08800, N2K98_14085.

The pathway described above: Cyanoamino acid metabolism - Arthrobacter jinronghuae
KEGG pathway ajr00460
Class: Metabolism > Metabolism of other amino acids
